Nucleotide Salvage Pathway in Paeniglutamicibacter gangotriensis Lz1y
Subsystem of EMBL GEMs Paeniglutamicibacter gangotriensis Lz1y, a genome-scale metabolic model of Paeniglutamicibacter gangotriensis Lz1y. It holds 80 reactions and 55 genes.
The model file names no subsystems; reactions are grouped by the subsystem or pathway that their identifiers have in BiGG, VMH, KEGG or MetaCyc, so a group may be only a fragment of its pathway.

- Adenosine + H+ + H2O → Inosine + Ammonium in the cytosol. Adenosine deaminase (EC 3.5.4.4), encoded by WP_007270640.1 or WP_083874076.1.
- H2O + Inosine → Hypoxanthine + D-Ribose in the cytosol. Inosine hydrolase (EC 3.2.2.8), encoded by WP_007271672.1 or WP_007271876.1.
- H2O + Hypoxanthine + NAD+ → H+ + NADH + Xanthine in the cytosol. Hypoxanthine dehydrogenase (EC 1.17.1.4), encoded by WP_007271406.1.
- Phosphate + Xanthosine ⇌ Alpha-D-Ribose 1-phosphate + Xanthine in the cytosol. Purine-nucleoside phosphorylase (Xanthosine) (EC 2.4.2.1), encoded by WP_007270544.1.
- Adenosine + Phosphate ⇌ Adenine + Alpha-D-Ribose 1-phosphate in the cytosol. Purine-nucleoside phosphorylase (Adenosine) (EC 2.4.2.1), encoded by WP_007270544.1.
- Adenine + 5-Phospho-alpha-D-ribose 1-diphosphate → AMP + Diphosphate in the cytosol. Adenine phosphoribosyltransferase (EC 2.4.2.8), encoded by WP_007272488.1.
- Deoxyadenosine + Phosphate ⇌ 2-Deoxy-D-ribose 1-phosphate + Adenine in the cytosol. Purine-nucleoside phosphorylase (Deoxyadenosine) (EC 2.4.2.1), encoded by WP_007270544.1.
- Deoxyguanosine + Phosphate ⇌ 2-Deoxy-D-ribose 1-phosphate + Guanine in the cytosol. Purine-nucleoside phosphorylase (Deoxyguanosine) (EC 2.4.2.4), encoded by WP_007270544.1.
- Deoxyinosine + Phosphate ⇌ 2-Deoxy-D-ribose 1-phosphate + Hypoxanthine in the cytosol. Purine-nucleoside phosphorylase (Deoxyinosine) (EC 2.4.2.4), encoded by WP_007270544.1.
- Phosphate + Thymidine ⇌ 2-Deoxy-D-ribose 1-phosphate + Thymine in the cytosol. Thymidine phosphorylase (EC 2.4.2.4), encoded by WP_007270643.1.
- Hypoxanthine + 5-Phospho-alpha-D-ribose 1-diphosphate → IMP + Diphosphate in the cytosol. Hypoxanthine phosphoribosyltransferase (Hypoxanthine) (EC 2.4.2.8), encoded by WP_007269222.1.
- Inosine + Phosphate ⇌ Hypoxanthine + Alpha-D-Ribose 1-phosphate in the cytosol. Purine-nucleoside phosphorylase (Inosine) (EC 2.4.2.15), encoded by WP_007270544.1.
- Guanosine + Phosphate ⇌ Guanine + Alpha-D-Ribose 1-phosphate in the cytosol. Purine-nucleoside phosphorylase (Guanosine) (EC 2.4.2.15), encoded by WP_007270544.1.
- Guanine + 5-Phospho-alpha-D-ribose 1-diphosphate → GMP + Diphosphate in the cytosol. Guanine phosphoribosyltransferase (EC 2.4.2.8), encoded by WP_007269222.1.
- ATP + GMP ⇌ ADP + GDP in the cytosol. Guanylate kinase (GMP:ATP) (EC 2.7.4.8), encoded by WP_007272159.1.
- H2O + NAD+ + Xanthine → H+ + NADH + Urate in the cytosol. Xanthine dehydrogenase (EC 1.17.1.4), encoded by WP_007270499.1 or WP_007271406.1.
- AMP + ATP ⇌ 2 ADP in the cytosol. Adenylate kinase (EC 2.7.4.3), encoded by WP_007271048.1.
- AMP + GTP ⇌ ADP + GDP in the cytosol. Adentylate kinase (GTP) (EC 2.7.4.4), encoded by WP_007271048.1.
- ATP → CAMP + Diphosphate in the cytosol. Adenylate cyclase (EC 4.6.1.1), encoded by WP_007269263.1 or WP_007270527.1.
- CAMP + H2O → AMP + H+ in the cytosol. 3',5'-cyclic-nucleotide phosphodiesterase (EC 3.1.4.53), encoded by WP_007269648.1.
- 2 ATP + H+ → P1,P4-Bis(5'-adenosyl) tetraphosphate + Diphosphate in the cytosol. Ap4A synthetase (EC 2.7.7), encoded by WP_007272986.1.
- P1,P4-Bis(5'-adenosyl) tetraphosphate + H2O → 2 ADP + 2 H+ in the cytosol. Ap4A hydrolase (EC 3.6.1.41), encoded by WP_007270338.1 or WP_007272677.1.
- ATP + H+ + H2O → ITP + Ammonium in the cytosol. ATP amine hydrolysis (spontaneous) (EC 3.5.4.18), spontaneous (no gene).
- AMP + ITP ⇌ ADP + IDP in the cytosol. Adentylate kinase (ITP), encoded by WP_007271048.1.
- H2O + ITP → H+ + IDP + Phosphate in the cytosol. Nucleoside-triphosphatase (ITP) (EC 3.6.1.5), encoded by WP_007270012.1.
- H2O + ITP → H+ + IMP + Diphosphate in the cytosol. Nucleoside triphosphate pyrophosphorylase (itp) (EC 3.6.1.8), encoded by WP_007270080.1.
- Cytosine + H+ + H2O → Ammonium + Uracil in the cytosol. Cytosine deaminase (EC 3.5.4.1), encoded by WP_007271959.1 or WP_007272553.1.
- 5-Phospho-alpha-D-ribose 1-diphosphate + Uracil → Diphosphate + UMP in the cytosol. Uracil phosphoribosyltransferase (EC 2.4.2.9), encoded by WP_007272167.1 or WP_007272552.1.
- ATP + UMP ⇌ ADP + UDP in the cytosol. UMP kinase (EC 2.7.4.4), encoded by WP_007269212.1 or WP_007270423.1 or WP_007271832.1.
- ATP + CMP ⇌ ADP + CDP in the cytosol. Cytidylate kinase (CMP) (EC 2.7.4.25), encoded by WP_007269212.1 or WP_007271832.1.
- ATP + CDP ⇌ ADP + CTP in the cytosol. Nucleoside-diphosphate kinase (ATP:CDP) (EC 2.7.4.6), encoded by WP_007272811.1.
- CTP + H2O → CDP + H+ + Phosphate in the cytosol. Nucleoside-triphosphatase (CTP) (EC 3.6.1.5), encoded by WP_007270012.1.
- CDP + Reduced thioredoxin → DCDP + H2O + Oxidized thioredoxin in the cytosol. Ribonucleoside-diphosphate reductase (CDP) (EC 1.17.4.1), encoded by WP_007269299.1 or WP_007269741.1 or (WP_007272835.1 and WP_043475870.1).
- ATP + DCMP ⇌ ADP + DCDP in the cytosol. Cytidylate kinase (dCMP) (EC 2.7.4.25), encoded by WP_007271832.1.
- ATP + DCDP ⇌ ADP + DCTP in the cytosol. Nucleoside-diphosphate kinase (ATP:dCDP) (EC 2.7.4.6), encoded by WP_007272811.1.
- DCTP + H+ + H2O → DUTP + Ammonium in the cytosol. DCTP deaminase (EC 3.5.4.13), encoded by WP_007270762.1.
- DUTP + H2O → DUMP + H+ + Diphosphate in the cytosol. DUTP diphosphatase (EC 3.6.1.23), encoded by WP_007269910.1 or WP_007271692.1.
- DUMP + 5,10-Methylenetetrahydrofolate → 7,8-Dihydrofolate + DTMP in the cytosol. Thymidylate synthase (EC 2.1.1.45), encoded by WP_007269436.1 or WP_007270986.1.
- ATP + DTMP ⇌ ADP + DTDP in the cytosol. DTMP kinase (EC 2.7.4.9), encoded by WP_007272507.1 or WP_007272640.1.
- ATP + DTDP ⇌ ADP + DTTP in the cytosol. Nucleoside-diphosphate kinase (ATP:dTDP) (EC 2.7.4.6), encoded by WP_007272811.1.
- DTTP + H2O → DTMP + H+ + Diphosphate in the cytosol. Nucleoside triphosphate pyrophosphorylase (dttp) (EC 3.6.1.19), encoded by WP_007269910.1 or WP_007270639.1.
- ATP + DUMP ⇌ ADP + DUDP in the cytosol. Uridylate kinase (dUMP) (EC 2.7.4.9), encoded by WP_007270423.1.
- ATP + DUDP ⇌ ADP + DUTP in the cytosol. Nucleoside-diphosphate kinase (ATP:dUDP) (EC 2.7.4.6), encoded by WP_007272811.1.
- DCTP + H2O → DCMP + H+ + Diphosphate in the cytosol. Nucleoside triphosphate pyrophosphorylase (dctp) (EC 3.6.1.65), encoded by WP_007269910.1 or WP_007270639.1 or WP_007272450.1.
- CTP + H2O → CMP + H+ + Diphosphate in the cytosol. Nucleoside triphosphate pyrophosphorylase (ctp) (EC 3.6.1.8), encoded by WP_007270639.1 or WP_007272450.1.
- CTP + Reduced thioredoxin → DCTP + H2O + Oxidized thioredoxin in the cytosol. Ribonucleoside triphosphate reductase  CTP (EC 1.17.4.2), encoded by WP_007270965.1.
- Deoxyadenosine + H+ + H2O → Deoxyinosine + Ammonium in the cytosol. Deoxyadenosine deaminase (EC 3.5.4.4), encoded by WP_083874076.1.
- Deoxycytidine + H+ + H2O → Deoxyuridine + Ammonium in the cytosol. Deoxycytidine deaminase (EC 3.5.4.5), encoded by WP_007271095.1.
- ATP + Deoxyuridine → ADP + DUMP + H+ in the cytosol. Deoxyuridine kinase (ATP:Deoxyuridine) (EC 2.7.1.21), encoded by WP_007271870.1 or WP_007272891.1.
- 2 GTP → 2 Diphosphate + Cyclic diguanosine monophosphate in the cytosol. Diguanylate cyclase, encoded by WP_007270894.1 or WP_007272498.1 or WP_043473220.1 or WP_043475687.1.
- GTP + 2 H2O → GMP + 2 H+ + 2 Phosphate in the cytosol. GTP diphosphohydrolase (EC 3.6.1.5), encoded by WP_007272196.1.
- GTP + H+ + H2O → Ammonium + XTP in the cytosol. GTP amine hydrolysis (spontaneous), spontaneous (no gene).
- H2O + XTP → H+ + Diphosphate + Xanthosine 5'-phosphate in the cytosol. Nucleoside triphosphate pyrophosphorylase (xtp) (EC 3.6.1.66), encoded by WP_007270080.1.
- GTP → 3',5'-Cyclic GMP + Diphosphate in the cytosol. Guanylate cyclase (EC 4.6.1.2), encoded by WP_007269263.1.
- 3',5'-Cyclic GMP + H2O → GMP + H+ in the cytosol. 3',5'-cyclic-nucleotide phosphodiesterase (EC 3.1.4.35), encoded by WP_007269648.1.
- H2O + 5-Phosphoguanylyl(3->5)guanosine → 2 GMP + H+ in the cytosol. Linear diguanylate phosphodiesterase, no gene assigned.
- ATP + GDP ⇌ ADP + GTP in the cytosol. Nucleoside-diphosphate kinase (ATP:GDP) (EC 2.7.4.6), encoded by WP_007272811.1.
- ATP + UDP ⇌ ADP + UTP in the cytosol. Nucleoside-diphosphate kinase (ATP:UDP) (EC 2.7.4.6), encoded by WP_007272811.1.
- H2O + UTP → H+ + Diphosphate + UMP in the cytosol. Nucleoside triphosphate pyrophosphorylase (utp) (EC 3.6.1.8), encoded by WP_007270639.1.
- Reduced thioredoxin + UTP → DUTP + H2O + Oxidized thioredoxin in the cytosol. Ribonucleoside triphosphate reductase  UTP (EC 1.17.4.2), encoded by WP_007270965.1.
- ATP + H+ + Nicotinate D-ribonucleotide ⇌ Deamino-NAD+ + Diphosphate in the cytosol. Nicotinate-nucleotide adenylyltransferase (EC 2.7.7.18), encoded by WP_007272822.1.
- H2O + UMP → Phosphate + Uridine in the periplasm. 5'-nucleotidase (UMP) (EC 3.1.3.5), encoded by WP_007271334.1.
- GTP + H2O → GDP + H+ + Phosphate in the cytosol. Nucleoside-triphosphatase (GTP) (EC 3.6.5.6), encoded by WP_007270012.1.
- GTP + H2O → GMP + H+ + Diphosphate in the cytosol. Nucleoside triphosphate pyrophosphorylase (gtp) (EC 3.6.1.8), encoded by WP_007270639.1 or WP_007271848.1.
- ATP + H2O → AMP + H+ + Diphosphate in the cytosol. Nucleoside triphosphate pyrophosphorylase (atp) (EC 3.6.1.8), encoded by WP_007270639.1.
- GTP + H2O → Guanosine + Inorganic triphosphate in the cytosol. Nucleoside triphosphate tripolyhydrolase, encoded by WP_007270435.1.
- ADP + Reduced thioredoxin → DADP + H2O + Oxidized thioredoxin in the cytosol. Ribonucleoside-diphosphate reductase (ADP) (EC 1.17.4.1), encoded by WP_007269299.1 or WP_007269741.1.
- ATP + DAMP ⇌ ADP + DADP in the cytosol. Deoxyadenylate kinase (EC 2.7.4.3), encoded by WP_007269304.1 or WP_007271048.1.
- ATP + DADP ⇌ ADP + DATP in the cytosol. Nucleoside-diphosphate kinase (ATP:dADP) (EC 2.7.4.6), encoded by WP_007272811.1.
- DATP + H2O → DAMP + H+ + Diphosphate in the cytosol. Nucleoside triphosphate pyrophosphorylase (datp) (EC 3.6.1.19), encoded by WP_007270639.1.
- GDP + Reduced thioredoxin → DGDP + H2O + Oxidized thioredoxin in the cytosol. Ribonucleoside-diphosphate reductase (GDP) (EC 1.17.4.1), encoded by WP_007269299.1 or WP_007269741.1 or (WP_007272835.1 and WP_043475870.1).
- ATP + DGMP ⇌ ADP + DGDP in the cytosol. Deoxyguanylate kinase (dGMP:ATP) (EC 2.7.4.8), encoded by WP_007272159.1.
- ATP + DGDP ⇌ ADP + DGTP in the cytosol. Nucleoside-diphosphate kinase (ATP:dGDP) (EC 2.7.4.6), encoded by WP_007272811.1.
- DGTP + H2O → DGMP + H+ + Diphosphate in the cytosol. Nucleoside triphosphate pyrophosphorylase (dgtp) (EC 3.6.1.19), encoded by WP_007270639.1 or WP_007271848.1.
- DGTP + H2O → Deoxyguanosine + Inorganic triphosphate in the cytosol. Nucleoside triphosphate tripolyhydrolase (EC 3.1.5.1), encoded by WP_007270435.1.
- Reduced thioredoxin + UDP → DUDP + H2O + Oxidized thioredoxin in the cytosol. Ribonucleoside-diphosphate reductase (UDP) (EC 1.17.4.1), encoded by WP_007269299.1 or WP_007269741.1.
- ATP + Reduced thioredoxin → DATP + H2O + Oxidized thioredoxin in the cytosol. Ribonucleoside triphosphate reductase  ATP (EC 1.17.4.2), encoded by WP_007270965.1.
- GTP + Reduced thioredoxin → DGTP + H2O + Oxidized thioredoxin in the cytosol. Ribonucleoside triphosphate reductase  GTP (EC 1.17.4.2), encoded by WP_007270965.1.
- ATP + Thymidine → ADP + DTMP + H+ in the cytosol. Thymidine kinase (ATP:thymidine) (EC 2.7.1.21), encoded by WP_007271870.1 or WP_007272891.1.
- H2O + Xanthosine → D-Ribose + Xanthine in the cytosol. Xanthosine hydrolase (EC 3.2.2.1), encoded by WP_007271876.1.